EMBL GEMs Sphingopyxis alaskensis RB2256: Membrane Metabolism
Organism: Sphingopyxis alaskensis RB2256
11 reactions and 1 gene.
The model file names no subsystems; reactions are grouped by the subsystem or pathway that their identifiers have in BiGG, VMH, KEGG or MetaCyc, so a group may be only a fragment of its pathway.

1. FASm220
   3 H+ + (S)-Methylmalonyl-CoA + 2 NADPH + Arachidic acid → CO2 + CoA + H2O + 2 NADP+ + Methyl behenic acid  (cytosol)
   Genes: WP_011541164.1

2. FASm240
   3 H+ + (S)-Methylmalonyl-CoA + 2 NADPH + Methyl behenic acid → CO2 + CoA + H2O + 2 NADP+ + Dimethyl lignoceric acid  (cytosol)
   Genes: WP_011541164.1

3. FASm260
   3 H+ + (S)-Methylmalonyl-CoA + 2 NADPH + Dimethyl lignoceric acid → CO2 + CoA + H2O + 2 NADP+ + Tri-methyl hexacosanoate  (cytosol)
   Genes: WP_011541164.1

4. FASm280
   3 H+ + (S)-Methylmalonyl-CoA + 2 NADPH + Tri-methyl hexacosanoate → CO2 + CoA + H2O + 2 NADP+ + Tetra-methyl octacosanoate  (cytosol)
   Genes: WP_011541164.1

5. PDIMAS
   2 H+ + 2 Tetra-methyl octacosanoate + Phthiocerol A → 2 H2O + Phthiocerol dimycocerosate A (Mtb)  (cytosol)

6. GGLUCT2
   5 L Glutamyl L alanine → L-Alanine + 5-Oxoproline  (cytosol)

7. ARACHTA
   Acyl carrier protein + Arachidyl coenzyme A ⇌ CoA + Eicosanoyl-ACP (n-C20:0)  (cytosol)

8. PREPTHS
   14 H+ + 2 Malonyl-CoA + 2 (S)-Methylmalonyl-CoA + 10 NADPH + Eicosanoyl-ACP (n-C20:0) → 2 CO2 + 4 CoA + 5 H2O + 10 NADP+ + Phthiocerol precursor bound ACP  (cytosol)

9. PREPHACPH
   H2O + Phthiocerol precursor bound ACP → Acyl carrier protein + H+ + Phthiocerol precursor  (cytosol)

10. PHTHDLS
   H+ + Phthiocerol precursor → CO2 + Phthiodolone  (cytosol)

11. PHTHS
   S-Adenosyl-L-methionine + NADPH + Phthiodolone → S-Adenosyl-L-homocysteine + NADP+ + Phthiocerol A  (cytosol)